# Nicotinate and nicotinamide metabolism - Onthophagus taurus (bull-headed dung beetle)
KEGG pathway otu00760
Organism: Onthophagus taurus (bull-headed dung beetle) (Eukaryotes > Animals > Insects > Coleoptera)
Projected from a reference pathway through KEGG orthologs, so not all of it need apply to this organism.
Class: Metabolism > Metabolism of cofactors and vitamins

## Reactions
Nicotinate D-ribonucleotide <=> Deamino-NAD+. ATP + Nicotinate D-ribonucleotide <=> Diphosphate + Deamino-NAD+ (R03005, EC 2.7.7.1, 2.7.7.18). Catalysed by nicotinamide mononucleotide adenylyltransferase: Nmnat (111427394).
Deamino-NAD+ => NAD+. ATP + Deamino-NAD+ + L-Glutamine + H2O <=> AMP + Diphosphate + NAD+ + L-Glutamate (R00257, EC 6.3.5.1). Catalysed by NAD+ synthase (glutamine-hydrolysing): Nadsyn (111413616).
Nicotinate D-ribonucleotide <=> Nicotinate. Nicotinate D-ribonucleotide + Diphosphate + ADP + Orthophosphate <=> Nicotinate + 5-Phospho-alpha-D-ribose 1-diphosphate + ATP + H2O + H+ (R01724, EC 6.3.4.21). Catalysed by nicotinate phosphoribosyltransferase: 111414131, Naprt (111414159).
Nicotinate D-ribonucleotide => Nicotinate D-ribonucleoside. Nicotinate D-ribonucleotide + H2O <=> Nicotinate D-ribonucleoside + Orthophosphate (R03346, EC 3.1.3.5). Catalysed by 5'-nucleotidase: 111419375, Nt5b (111428533); 5'-nucleotidase: 111413964, 111413967, 111419554, 111421459, 111421670, 111421672, 111422610, 111423281, 111426089, 111426126, 111426583, 111429359, 139429133, 139429711, 139429753.
Nicotinate D-ribonucleoside <=> Nicotinate. Nicotinate D-ribonucleoside + Orthophosphate <=> Nicotinate + alpha-D-Ribose 1-phosphate + H+ (R02295, EC 2.4.2.1). Catalysed by purine-nucleoside phosphorylase: 111415531, 111415537, 111422642.
Nicotinate D-ribonucleoside => Nicotinate D-ribonucleotide. Nicotinate D-ribonucleotide + ADP <=> Nicotinate D-ribonucleoside + ATP (R03347, EC 2.7.1.173). Catalysed by nicotinamide/nicotinate riboside kinase: 111416361.
NAD+ => Nicotinamide. NAD+ + H2O <=> Nicotinamide + ADP-ribose (R00102, EC 3.2.2.6). Catalysed by NAD(+) hydrolase SARM1: Sarm (111426038).
Nicotinamide D-ribonucleotide <=> NAD+. ATP + Nicotinamide D-ribonucleotide <=> Diphosphate + NAD+ (R00137, EC 2.7.7.1, 2.7.7.18). Catalysed by nicotinamide mononucleotide adenylyltransferase: Nmnat.
NAD+ => NADP+. ATP + NAD+ <=> ADP + NADP+ (R00104, EC 2.7.1.23). Catalysed by NAD+ kinase: Nadk2 (111420796), 111426534.
NAD+ => Nicotinamide. NAD+ + Histone N6-acetyl-L-lysine + H2O <=> Nicotinamide + Histone-L-lysine + O-Acetyl-ADP-ribose + H+ (R10633, EC 2.3.1.286). Catalysed by NAD-dependent protein deacetylase sirtuin 1: Sirt1 (111418194); NAD-dependent protein deacetylase sirtuin 2: Sirt2 (111415246); NAD-dependent protein deacetylase/lipoamidase sirtuin 4: Sirt4 (111415697); NAD-dependent protein deacetylase sirtuin 5: 111423152; NAD-dependent protein deacetylase sirtuin 7: Sirt7 (111422265).
NAD+ => Nicotinamide. NAD+ + Protein N6-acetyl-L-lysine + H2O <=> Nicotinamide + Protein lysine + O-Acetyl-ADP-ribose + H+ (R10634, EC 2.3.1.286). Catalysed by NAD-dependent protein deacetylase sirtuin 1: Sirt1; NAD-dependent protein deacetylase sirtuin 2: Sirt2; NAD-dependent protein deacetylase/lipoamidase sirtuin 4: Sirt4; NAD-dependent protein deacetylase sirtuin 5: 111423152; NAD-dependent protein deacetylase sirtuin 7: Sirt7.
NAD+ <=> NADP+. NADPH + NAD+ + H+ <=> NADP+ + NADH + H+ (R13176, EC 7.1.1.1). Catalysed by proton-translocating NAD(P)+ transhydrogenase: 111414060.
Nicotinamide D-ribonucleotide => Nicotinamide-beta-riboside. Nicotinamide D-ribonucleotide + H2O <=> Nicotinamide-beta-riboside + Orthophosphate (R02323, EC 3.1.3.5). Catalysed by 5'-nucleotidase: 111419375, Nt5b; 5'-nucleotidase: 111413964, 111413967, 111419554, 111421459, 111421670, 111421672, 111422610, 111423281, 111426089, 111426126, 111426583, 111429359, 139429133, 139429711, 139429753.
Nicotinamide-beta-riboside <=> Nicotinamide. Nicotinamide-beta-riboside + Orthophosphate <=> Nicotinamide + alpha-D-Ribose 1-phosphate (R02294, EC 2.4.2.1). Catalysed by purine-nucleoside phosphorylase: 111415531, 111415537, 111422642.
Nicotinamide-beta-riboside => Nicotinamide D-ribonucleotide. ATP + Nicotinamide-beta-riboside <=> ADP + Nicotinamide D-ribonucleotide (R02324, EC 2.7.1.22). Catalysed by nicotinamide/nicotinate riboside kinase: 111416361.
